A KEGG organism pathway
Organism: Streptomyces fradiae (Prokaryotes > Bacteria > Actinomycetota > Streptomyces)
Genes are placed on KEGG's reference pathway by orthology. The organism may not use every step.
Only part of this genome's gene assignments is listed here.

Reaction sequence 1
1) UDP => dUDP. dUDP + Thioredoxin disulfide + H2O <=> Thioredoxin + UDP (R02018, EC 1.17.4.1). Catalysed by ribonucleoside-diphosphate reductase alpha chain: CP974_20820, CP974_23225; ribonucleoside-diphosphate reductase beta chain: CP974_20815.
2) dUDP <=> dUTP. ATP + dUDP <=> ADP + dUTP (R02331, EC 2.7.4.6). Catalysed by nucleoside-diphosphate kinase: CP974_09500.
3) dUTP => dUMP. dUTP + H2O <=> dUMP + Diphosphate (R02100, EC 3.6.1.23). Catalysed by dUTP diphosphatase: CP974_23470.
4) dUMP => dTMP. 5,10-Methylenetetrahydrofolate + dUMP + NADPH + H+ <=> Tetrahydrofolate + dTMP + NADP+ (R06613, EC 2.1.1.148). Catalysed by thymidylate synthase (FAD): CP974_22950.
5) dTMP => dTDP. ATP + dTMP <=> ADP + dTDP (R02094, EC 2.7.4.9). Catalysed by dTMP kinase: CP974_16510.
6) dTDP <=> dTTP. ATP + dTDP <=> ADP + dTTP (R02093, EC 2.7.4.6). Catalysed by nucleoside-diphosphate kinase: CP974_09500.

Reaction sequence 2
1) UMP <=> UDP. ATP + UMP <=> ADP + UDP (R00158, EC 2.7.4.22). Catalysed by uridylate kinase: CP974_22495.
2) UDP <=> UTP. ATP + UDP <=> ADP + UTP (R00156, EC 2.7.4.6). Catalysed by nucleoside-diphosphate kinase: CP974_09500.
3) UTP => CTP. ATP + UTP + Ammonia <=> ADP + Orthophosphate + CTP (R00571, EC 6.3.4.2). Catalysed by CTP synthase: CP974_05200. Alternatively: ATP + UTP + L-Glutamine + H2O <=> ADP + Orthophosphate + CTP + L-Glutamate (R00573, EC 6.3.4.2). Catalysed by CTP synthase: CP974_05200.
4) CTP <=> CDP. ATP + CDP <=> ADP + CTP (R00570, EC 2.7.4.6). Catalysed by nucleoside-diphosphate kinase: CP974_09500.

Reaction sequence 3
1) ADP => dADP. dADP + Thioredoxin disulfide + H2O <=> Thioredoxin + ADP (R02017, EC 1.17.4.1). Catalysed by ribonucleoside-diphosphate reductase alpha chain: CP974_20820, CP974_23225; ribonucleoside-diphosphate reductase beta chain: CP974_20815.
2) dADP => dATP. ATP + dADP <=> ADP + dATP (R01137, EC 2.7.4.6). Catalysed by nucleoside-diphosphate kinase: CP974_09500.
3) New starting compound: GDP => dGDP. dGDP + Thioredoxin disulfide + H2O <=> GDP + Thioredoxin (R02019, EC 1.17.4.1). Catalysed by ribonucleoside-diphosphate reductase alpha chain: CP974_20820, CP974_23225; ribonucleoside-diphosphate reductase beta chain: CP974_20815.
4) dGDP => dGTP. ATP + dGDP <=> ADP + dGTP (R01857, EC 2.7.4.6). Catalysed by nucleoside-diphosphate kinase: CP974_09500.
5) New starting compound: CDP => dCDP. dCDP + Thioredoxin disulfide + H2O <=> Thioredoxin + CDP (R02024, EC 1.17.4.1). Catalysed by ribonucleoside-diphosphate reductase alpha chain: CP974_20820, CP974_23225; ribonucleoside-diphosphate reductase beta chain: CP974_20815.
6) dCDP <=> dCTP. ATP + dCDP <=> ADP + dCTP (R02326, EC 2.7.4.6). Catalysed by nucleoside-diphosphate kinase: CP974_09500.
7) New starting compound: UDP => dUDP. Reaction R02018 (CP974_20820, CP974_23225, CP974_20815), as in step 1 of reaction sequence 1.
8) dUDP <=> dUTP. Reaction R02331 (CP974_09500), as in step 2 of reaction sequence 1.

Reaction sequence 4
1) L-Glutamine => Carbamoyl phosphate. 2 ATP + L-Glutamine + HCO3- + H2O <=> 2 ADP + Orthophosphate + L-Glutamate + Carbamoyl phosphate (R00575, EC 6.3.5.5). Catalysed by carbamoyl-phosphate synthase large subunit: CP974_03815; carbamoyl-phosphate synthase small subunit: CP974_03820.
2) Carbamoyl phosphate => N-Carbamoyl-L-aspartate. Carbamoyl phosphate + L-Aspartate <=> Orthophosphate + N-Carbamoyl-L-aspartate (R01397, EC 2.1.3.2). Catalysed by aspartate carbamoyltransferase catalytic subunit: CP974_03835.
3) N-Carbamoyl-L-aspartate <=> (S)-Dihydroorotate. (S)-Dihydroorotate + H2O <=> N-Carbamoyl-L-aspartate (R01993, EC 3.5.2.3). Catalysed by dihydroorotase: CP974_03830.
4) (S)-Dihydroorotate <=> Orotate. (S)-Dihydroorotate + Quinone <=> Orotate + Hydroquinone (R01868, EC 1.3.5.2). Catalysed by dihydroorotate dehydrogenase: CP974_03810.
5) Orotate + 5-Phospho-alpha-D-ribose 1-diphosphate <=> Orotidine 5'-phosphate. Orotidine 5'-phosphate + Diphosphate <=> Orotate + 5-Phospho-alpha-D-ribose 1-diphosphate (R01870, EC 2.4.2.10). Catalysed by orotate phosphoribosyltransferase: CP974_16020.
6) Orotidine 5'-phosphate => UMP. Orotidine 5'-phosphate <=> UMP + CO2 (R00965, EC 4.1.1.23). Catalysed by orotidine-5'-phosphate decarboxylase: pyrF (CP974_03805).

Reaction sequence 5 (genes listed for only part of it)
1) Uracil <=> 5,6-Dihydrouracil. Reaction R00978 or R00977.
2) 5,6-Dihydrouracil <=> 3-Ureidopropionate. 5,6-Dihydrouracil + H2O <=> 3-Ureidopropionate (R02269, EC 3.5.2.2). Catalysed by dihydropyrimidinase: hydA (CP974_26115).
3) 3-Ureidopropionate => beta-Alanine. 3-Ureidopropionate + H2O <=> beta-Alanine + CO2 + Ammonia (R00905, EC 3.5.1.6). Catalysed by beta-ureidopropionase: CP974_26105; beta-ureidopropionase / N-carbamoyl-L-amino-acid hydrolase: CP974_11525.
4) New starting compound: Thymine <=> (R)-5,6-Dihydrothymine. Reaction R01415 or R11026.
5) (R)-5,6-Dihydrothymine <=> (R)-3-Ureidoisobutyrate. (R)-5,6-Dihydrothymine + H2O <=> (R)-3-Ureidoisobutyrate (R03055, EC 3.5.2.2). Catalysed by dihydropyrimidinase: hydA.
6) (R)-3-Ureidoisobutyrate => (R)-3-Amino-2-methylpropanoate. (R)-3-Ureidoisobutyrate + H2O <=> (R)-3-Amino-2-methylpropanoate + CO2 + Ammonia (R04666, EC 3.5.1.6). Catalysed by beta-ureidopropionase: CP974_26105; beta-ureidopropionase / N-carbamoyl-L-amino-acid hydrolase: CP974_11525.

Further reactions
  3-Oxopropanoate => 3-Hydroxypropanoate. 3-Hydroxypropanoate + NADP+ <=> 3-Oxopropanoate + NADPH + H+ (R09289, EC 1.1.1.-). Catalysed by 3-hydroxypropanoate dehydrogenase: CP974_20045.
  Uracil => UMP. UMP + Diphosphate <=> Uracil + 5-Phospho-alpha-D-ribose 1-diphosphate (R00966, EC 2.4.2.9). Catalysed by uracil phosphoribosyltransferase: CP974_15405, CP974_25345; pyrimidine operon attenuation protein / uracil phosphoribosyltransferase: pyrR (CP974_03840).
  UMP => Uridine. UMP + H2O <=> Uridine + Orthophosphate (R00963, EC 3.1.3.5). Catalysed by 5'-nucleotidase: CP974_13830; 5'-nucleotidase: CP974_10575.
  Uracil <=> Pseudouridine 5'-phosphate. Uracil + D-Ribose 5-phosphate <=> Pseudouridine 5'-phosphate + H2O (R01055, EC 4.2.1.70). Catalysed by pseudouridylate synthase: CP974_25365.
  Uridine => Uracil. Uridine + H2O <=> Uracil + D-Ribose (R01080, EC 3.2.2.3). Catalysed by inosine/uridine nucleosidase: CP974_28270.
  dUMP => dUDP. ATP + dUMP <=> ADP + dUDP (R02098, EC 2.7.4.9). Catalysed by dTMP kinase: CP974_16510.
  dUMP => Deoxyuridine. dUMP + H2O <=> Deoxyuridine + Orthophosphate (R02102, EC 3.1.3.5). Catalysed by 5'-nucleotidase: CP974_13830; 5'-nucleotidase: CP974_10575.
  Deoxyuridine <=> Uracil. Deoxyuridine + Orthophosphate <=> Uracil + 2-Deoxy-D-ribose 1-phosphate (R02484, EC 2.4.2.4). Catalysed by thymidine phosphorylase: CP974_19335.
  dTMP => Thymidine. dTMP + H2O <=> Thymidine + Orthophosphate (R01569, EC 3.1.3.5). Catalysed by 5'-nucleotidase: CP974_13830; 5'-nucleotidase: CP974_10575.
  Thymidine <=> Thymine + 2-Deoxy-D-ribose 1-phosphate. Thymidine + Orthophosphate <=> Thymine + 2-Deoxy-D-ribose 1-phosphate (R01570, EC 2.4.2.4). Catalysed by thymidine phosphorylase: CP974_19335.
  Cytosine => Uracil. Cytosine + H2O <=> Uracil + Ammonia (R00974, EC 3.5.4.1). Catalysed by cytosine/creatinine deaminase: CP974_17910.
  CMP => Cytidine. CMP + H2O <=> Cytidine + Orthophosphate (R00511, EC 3.1.3.5). Catalysed by 5'-nucleotidase: CP974_13830; 5'-nucleotidase: CP974_10575.
  CMP <=> CDP. ATP + CMP <=> ADP + CDP (R00512, EC 2.7.4.25). Catalysed by CMP/dCMP kinase: CP974_05130.
  dCMP => Deoxycytidine. dCMP + H2O <=> Deoxycytidine + Orthophosphate (R01664, EC 3.1.3.5). Catalysed by 5'-nucleotidase: CP974_13830; 5'-nucleotidase: CP974_10575.
  dCMP <=> dCDP. ATP + dCMP <=> ADP + dCDP (R01665, EC 2.7.4.25). Catalysed by CMP/dCMP kinase: CP974_05130.
  2'-Deoxy-5-hydroxymethylcytidine-5'-diphosphate => 2'-Deoxy-5-hydroxymethylcytidine-5'-triphosphate. 2'-Deoxy-5-hydroxymethylcytidine-5'-diphosphate + ATP <=> 2'-Deoxy-5-hydroxymethylcytidine-5'-triphosphate + ADP (R00139, EC 2.7.4.6). Catalysed by nucleoside-diphosphate kinase: CP974_09500.
  Deoxycytidine => Deoxyuridine. Deoxycytidine + H2O <=> Deoxyuridine + Ammonia (R02485, EC 3.5.4.5). Catalysed by cytidine deaminase: CP974_19330.
  dCTP => dUTP. dCTP + H2O <=> dUTP + Ammonia (R02325, EC 3.5.4.13). Catalysed by dCTP deaminase: CP974_15900.
  Cytidine => Uridine. Cytidine + H2O <=> Uridine + Ammonia (R01878, EC 3.5.4.5). Catalysed by cytidine deaminase: CP974_19330.
  5-Methylcytosine => Thymine. 5-Methylcytosine + H2O <=> Thymine + Ammonia (R01411, EC 3.5.4.1). Catalysed by cytosine/creatinine deaminase: CP974_17910.

This pathway is Pyrimidine metabolism - Streptomyces fradiae.
KEGG pathway sfb00240
Class: Metabolism > Nucleotide metabolism

Modules complete in this genome
  Pyrimidine ribonucleotide biosynthesis, UMP => UDP/UTP,CDP/CTP (M00052)
  Deoxyribonucleotide biosynthesis, ADP/GDP/CDP/UDP => dATP/dGTP/dCTP/dUTP (M00053)
  Pyrimidine deoxyribonucleotide biosynthesis, UDP => dTTP (M00938)
